S-adenosyl-L-methionine biosynthesis in Aliiruegeria haliotis

Class: Amino-acid biosynthesis. Proteins placed by automatic annotation (unreviewed entries).

Sub-pathway: S-adenosyl-L-methionine from L-methionine
Step 1 of 1: methionine adenosyltransferase (EC 2.5.1.6). Genes: metK (CLV78_1154, A0A2T0RFW8), metK (CLV78_102594, A0A2T0RW46)
  L-methionine + ATP + H2O = S-adenosyl-L-methionine + phosphate + diphosphate [RHEA:21080]
